Organism: Marinisporobacter balticus. Proteins placed by automatic annotation (unreviewed entries).

Sub-pathway: L-valine from pyruvate
Step 1 of 4: acetolactate synthase (EC 2.2.1.6). Genes: EV214_1164 (A0A4R2KIR6), EV214_1166 (A0A4R2KQA8), EV214_106143 (A0A4R2L1A2), EV214_106142 (A0A4R2LDR5)
  2 pyruvate + H(+) = (2S)-2-acetolactate + CO2 [RHEA:25249]
Step 2 of 4: ketol-acid reductoisomerase (NADP(+)) (EC 1.1.1.86); ketol-acid reductoisomerase [NAD(P)(+)] (EC 1.1.1.383). Genes: ilvC (EV214_1165, A0A4R2L232)
  (2R)-2,3-dihydroxy-3-methylbutanoate + NADP(+) = (2S)-2-acetolactate + NADPH + H(+) [RHEA:22068]
  (2R,3R)-2,3-dihydroxy-3-methylpentanoate + NADP(+) = (S)-2-ethyl-2-hydroxy-3-oxobutanoate + NADPH + H(+) [RHEA:13493]
Step 3 of 4: dihydroxy-acid dehydratase (EC 4.2.1.9). Genes: ilvD (EV214_105139, A0A4V2SC51)
  (2R)-2,3-dihydroxy-3-methylbutanoate = 3-methyl-2-oxobutanoate + H2O [RHEA:24809]
  (2R,3R)-2,3-dihydroxy-3-methylpentanoate = (S)-3-methyl-2-oxopentanoate + H2O [RHEA:27694]
Step 4 of 4: branched-chain-amino-acid transaminase (EC 2.6.1.42). Genes: EV214_11473 (A0A4R2KUH1)
  L-leucine + 2-oxoglutarate = 4-methyl-2-oxopentanoate + L-glutamate [RHEA:18321]
  L-isoleucine + 2-oxoglutarate = (S)-3-methyl-2-oxopentanoate + L-glutamate [RHEA:24801]
  L-valine + 2-oxoglutarate = 3-methyl-2-oxobutanoate + L-glutamate [RHEA:24813]

Pathway: L-valine biosynthesis (amino-acid biosynthesis) in Marinisporobacter balticus.
